Organism: Melioribacter roseus P3M-2. Proteins placed by automatic annotation (unreviewed entries).

Sub-pathway: CDP-diacylglycerol from sn-glycerol 3-phosphate
Step 3 of 3: phosphatidate cytidylyltransferase (EC 2.7.7.41). Genes: MROS_1632 (I7A4Q0)
  a 1,2-diacyl-sn-glycero-3-phosphate + CTP + H(+) = a CDP-1,2-diacyl-sn-glycerol + diphosphate [RHEA:16229]

Pathway: CDP-diacylglycerol biosynthesis (phospholipid metabolism) in Melioribacter roseus P3M-2.
